Amino acid metabolism

Organism: Physcomitrella patens
Source: Plant Reactome R-PPA-2744343; GO: amino acid metabolic process (GO:0006520)

Inferred computationally, by protein orthology, from the curated rice pathway; names of forms and residue numbers follow that pathway's proteins.

Part of: Metabolism and regulation
Child pathways:
- Citrulline-nitric oxide cycle
- Methionine salvage pathway
- S-adenosyl-L-methionine cycle
- S-methylmethionine cycle
- Amino acid biosynthesis
- Amino acid catabolism

Genes (sub-pathways included) (258): LOC112272626, LOC112272651, LOC112272659, LOC112272885, LOC112272917, LOC112273012, LOC112273064, LOC112273300, LOC112273345, LOC112273460, LOC112273469, LOC112273559, LOC112273577, LOC112273623, LOC112273637, LOC112273855, LOC112273997, LOC112274118, LOC112274142, LOC112274147, LOC112274148, LOC112274247, LOC112274268, LOC112274346, LOC112274424, LOC112274459, LOC112274661, LOC112274716, LOC112275161, LOC112275184, LOC112275206, LOC112275230, LOC112275479, LOC112275488, LOC112275594, LOC112275597, LOC112275905, LOC112275933, LOC112275989, LOC112276065, LOC112276094, LOC112276129, LOC112276132, LOC112276138, LOC112276163, LOC112276322, LOC112276588, LOC112276724, LOC112276744, LOC112276750, LOC112276771, LOC112276827, LOC112276901, LOC112276969, LOC112276989, LOC112277008, LOC112277420, LOC112277534, LOC112277775, LOC112277871, LOC112278323, LOC112278437, LOC112278499, LOC112278756, LOC112278873, LOC112279164, LOC112279186, LOC112279201, LOC112279665, LOC112279802, LOC112279919, LOC112280084, LOC112280210, LOC112280335, LOC112280398, LOC112280457, LOC112280560, LOC112280575, LOC112280653, LOC112280685, LOC112280707, LOC112280833, LOC112280837, LOC112280861, LOC112281252, LOC112281305, LOC112281412, LOC112281415, LOC112281699, LOC112281737, LOC112281814, LOC112281833, LOC112281883, LOC112282057, LOC112282104, LOC112282133, LOC112282327, LOC112282336, LOC112282348, LOC112282447, LOC112282633, LOC112282753, LOC112282775, LOC112282856, LOC112282873, LOC112282879, LOC112282977, LOC112283025, LOC112283220, LOC112283222, LOC112283457, LOC112283553, LOC112283808, LOC112283842, LOC112283934, LOC112283942, LOC112283994, LOC112284082, LOC112284110, LOC112284577, LOC112284730, LOC112284854, LOC112284966, LOC112285115, LOC112285193, LOC112285229, LOC112285294, LOC112285332, LOC112285349, LOC112285375, LOC112285514, LOC112285741, LOC112285886, LOC112285985, LOC112286024, LOC112286085, LOC112286140, LOC112286250, LOC112286339, LOC112286347, LOC112286491, LOC112286577, LOC112286643, LOC112286790, LOC112286818, LOC112286843, LOC112286874, LOC112286967, LOC112287008, LOC112287051, LOC112287135, LOC112287244, LOC112287370, LOC112287561, LOC112287654, LOC112287673, LOC112287846, LOC112287860, LOC112288009, LOC112288011, LOC112288072, LOC112288099, LOC112288207, LOC112288230, LOC112288452, LOC112288744, LOC112288761, LOC112288947, LOC112288975, LOC112289009, LOC112289245, LOC112289302, LOC112289310, LOC112289888, LOC112290128, LOC112290581, LOC112290599, LOC112290659, LOC112290785, LOC112290792, LOC112290797, LOC112290962, LOC112291221, LOC112291323, LOC112291389, LOC112291391, LOC112291706, LOC112291731, LOC112291813, LOC112291955, LOC112292348, LOC112292378, LOC112292402, LOC112292492, LOC112292569, LOC112292645, LOC112292673, LOC112292822, LOC112293173, LOC112293356, LOC112293496, LOC112293512, LOC112293631, LOC112293678, LOC112293814, LOC112293903, LOC112293910, LOC112293951, LOC112293985, LOC112293992, LOC112294083, LOC112294195, LOC112294424, LOC112294445, LOC112294463, LOC112294548, LOC112295015, LOC112295027, LOC112295038, LOC112295368, LOC112295369, LOC112295454, LOC112295490, LOC112295591, LOC112295896, LOC112296042, LOC112296085, LOC112296097, Pp3c10_1870, Pp3c10_6670, Pp3c11_2820, Pp3c12_14950, Pp3c12_4480, Pp3c14_14170, Pp3c14_7330, Pp3c15_16350, Pp3c16_1480, Pp3c17_5710, Pp3c19_14520, Pp3c19_16810, Pp3c1_10390, Pp3c20_22440, Pp3c21_6120, Pp3c22_12780, Pp3c22_160, Pp3c23_21570, Pp3c25_12010, Pp3c25_13970, Pp3c26_10950, Pp3c26_10958, Pp3c27_3290, Pp3c2_20510, Pp3c3_12170, Pp3c3_29280, Pp3c5_15490, Pp3c7_22120, Pp3c8_15180, Pp3c9_2740